Lipid metabolism > glycerolipid metabolism > phosphatidylethanolamine biosynthesis > mitochondrial phosphatidylserine decarboxylation pathway > membrane juxtaposition-dependent route > MICOS complex > component DGS1
Zea mays, MapMan bin assignment (MapMan store resource 537)

Identifier: 5.2.4.3.2.1.3
Parent bin: Lipid metabolism > glycerolipid metabolism > phosphatidylethanolamine biosynthesis > mitochondrial phosphatidylserine decarboxylation pathway > membrane juxtaposition-dependent route > MICOS complex

Genes assigned to this bin (1):
- LOC100277863 (uncharacterized LOC100277863)
